Pathway: Xylene degradation - Kibdelosporangium phytohabitans
KEGG pathway kphy00622
Organism: Kibdelosporangium phytohabitans (Prokaryotes > Bacteria > Actinomycetota > Kibdelosporangium)
Projected from a reference pathway through KEGG orthologs, so not all of it need apply to this organism.
Class: Metabolism > Xenobiotics biodegradation and metabolism

## Reactions
* p-Tolualdehyde => Toluate. p-Tolualdehyde + NADP+ + H2O <=> Toluate + NADPH + H+ (R05289, EC 1.2.1.28). Catalysed by benzaldehyde dehydrogenase (NAD): AOZ06_20955, AOZ06_39995.
* 2-Methylbenzaldehyde => o-Toluate. 2-Methylbenzaldehyde + NADP+ + H2O <=> o-Toluate + NADPH + H+ (R05663, EC 1.2.1.28). Catalysed by benzaldehyde dehydrogenase (NAD): AOZ06_20955, AOZ06_39995.
* 3-Methylbenzaldehyde => m-Methylbenzoate. 3-Methylbenzaldehyde + NADP+ + H2O <=> m-Methylbenzoate + NADPH + H+ (R05664, EC 1.2.1.28). Catalysed by benzaldehyde dehydrogenase (NAD): AOZ06_20955, AOZ06_39995.
* 2-Hydroxy-2,4-pentadienoate => 4-Hydroxy-2-oxopentanoate. 2-Hydroxy-2,4-pentadienoate + H2O <=> 4-Hydroxy-2-oxopentanoate (R02601, EC 4.2.1.80). Catalysed by 2-keto-4-pentenoate hydratase: AOZ06_42830.
* 4-Hydroxy-2-oxopentanoate => Pyruvate + Acetaldehyde. Acetaldehyde + Pyruvate <=> 4-Hydroxy-2-oxopentanoate (R00750, EC 4.1.3.39). Catalysed by 4-hydroxy 2-oxovalerate aldolase: AOZ06_42820.
* Acetaldehyde <=> Acetyl-CoA. Acetaldehyde + CoA + NAD+ <=> Acetyl-CoA + NADH + H+ (R00228, EC 1.2.1.10). Catalysed by acetaldehyde dehydrogenase: AOZ06_42825.
* 4-Methylcatechol => 2-Hydroxy-5-methyl-cis,cis-muconic semialdehyde. 4-Methylcatechol + Oxygen <=> 2-Hydroxy-5-methyl-cis,cis-muconic semialdehyde (R05295, EC 1.13.11.2). Catalysed by catechol 2,3-dioxygenase: AOZ06_28925.
* 2-Hydroxy-5-methyl-cis,cis-muconic semialdehyde => 2-Hydroxy-5-methyl-cis,cis-muconate. 2-Hydroxy-5-methyl-cis,cis-muconic semialdehyde + NAD+ + H2O <=> 2-Hydroxy-5-methyl-cis,cis-muconate + NADH + H+ (R05353, EC 1.2.1.85). Catalysed by aminomuconate-semialdehyde/2-hydroxymuconate-6-semialdehyde dehydrogenase: AOZ06_35745.
* 2-Hydroxy-5-methyl-cis,cis-muconate <=> 2-Oxo-5-methyl-cis-muconate (R05389, EC 5.3.2.6). Catalysed by 4-oxalocrotonate tautomerase: AOZ06_29020, AOZ06_39785, AOZ06_41655.
* 2,3-Dihydroxytoluene => 2-Hydroxy-6-keto-2,4-heptadienoate. 2,3-Dihydroxytoluene + Oxygen <=> 2-Hydroxy-6-keto-2,4-heptadienoate (R04089, EC 1.13.11.2). Catalysed by catechol 2,3-dioxygenase: AOZ06_28925.

## Compounds on the reference map, across all species
Pyruvate; Acetyl-CoA; Acetaldehyde; Propanoyl-CoA; Propanal; 2-Hydroxy-2,4-pentadienoate; Toluate; 2,3-Dihydroxytoluene; 4-Hydroxy-2-oxopentanoate; 2-Hydroxy-6-keto-2,4-heptadienoate; p-Cymene; p-Cumic alcohol; 4-Isopropylbenzaldehyde; p-Cumate; cis-2,3-Dihydroxy-2,3-dihydro-p-cumate; 2,3-Dihydroxy-p-cumate; 2-Hydroxy-3-carboxy-6-oxo-7-methylocta-2,4-dienoate; 2-Hydroxy-6-oxo-7-methylocta-2,4-dienoate; 1,6-Dihydroxy-5-methylcyclohexa-2,4-dienecarboxylate; cis-1,2-Dihydroxy-4-methylcyclohexa-3,5-diene-1-carboxylate; 4-Methylcatechol; 1,2-Dihydroxy-6-methylcyclohexa-3,5-dienecarboxylate; p-Xylene; 4-Methylbenzyl alcohol; p-Tolualdehyde; 2-Hydroxy-5-methyl-cis,cis-muconic semialdehyde; 4-Hydroxy-2-oxohexanoic acid; m-Xylene; 3-Methylbenzaldehyde; m-Methylbenzoate; o-Xylene; 2-Methylbenzyl alcohol; 2-Methylbenzaldehyde; o-Toluate; 3-Methylbenzyl alcohol; 2-Hydroxy-5-methyl-cis,cis-muconate; 2-Oxo-5-methyl-cis-muconate; 2-Hydroxy-cis-hex-2,4-dienoate

## Related pathways
* Glycolysis / Gluconeogenesis; Citrate cycle (TCA cycle); Toluene degradation; Propanoate metabolism
